# RNA biosynthesis > RNA polymerase II-dependent transcription > RNA polymerase-II phosphorylation/dephosphorylation > group-III phosphatase

Organism: Oryza brachyantha
Source: MapMan bin assignment (PLAZA 5.0)

Genes assigned to this bin (5):
LOC102708527, LOC102713998, LOC102714063, LOC102718595, OB01G34850

Identifier: 15.3.2.4
Parent bin: RNA biosynthesis > RNA polymerase II-dependent transcription > RNA polymerase-II phosphorylation/dephosphorylation
